Organism: Exophiala oligosperma. Proteins placed by automatic annotation (unreviewed entries).

Sub-pathway: AMP from adenine
Step 1 of 1: adenine phosphoribosyltransferase (EC 2.4.2.7). Genes: PV06_03004 (A0A0D2E9F7)
  AMP + diphosphate = 5-phospho-alpha-D-ribose 1-diphosphate + adenine [RHEA:16609]

Sub-pathway: AMP from adenosine
Step 1 of 1: adenosine kinase (EC 2.7.1.20). Genes: PV06_09543 (A0A0D2BMF1)
  adenosine + ATP = AMP + ADP + H(+) [RHEA:20824]

Pathway: AMP biosynthesis via salvage pathway (purine metabolism) in Exophiala oligosperma.
